Organism: Bos taurus

Receptors in cell-cell communication lists:
1. AXL: listed by ConnectomeDB2025; inferred from the human pair; PMID 27775700
2. EGFR: listed by ConnectomeDB2025; inferred from the human pair; PMID 10348342, 10788520, 11228164, 12093292, 12297050, 12620237, 15620700, 16274239, 6289330, 9837959
3. ERBB2: listed by ConnectomeDB2025; inferred from the human pair; PMID 12093292
4. ERBB3: listed by ConnectomeDB2025; inferred from the human pair; PMID 12093292
5. ERBB4: listed by ConnectomeDB2025; inferred from the human pair; PMID 9305636
6. NRP1: listed by ConnectomeDB2025; inferred from the human pair; PMID 24556756

Ligand: EGF